L-lysine biosynthesis via DAP pathway in Streptomyces silvensis

Class: Amino-acid biosynthesis. Proteins placed by automatic annotation (unreviewed entries).

Sub-pathway: (S)-tetrahydrodipicolinate from L-aspartate
Step 1 of 4: aspartate kinase (EC 2.7.2.4). Genes: AT728_33310 (A0A0W7WS00), AT728_21770 (A0A0W7X8Z7)
  L-aspartate + ATP = 4-phospho-L-aspartate + ADP [RHEA:23776]
Step 2 of 4: aspartate-semialdehyde dehydrogenase (EC 1.2.1.11). Genes: asd (AT728_33305, A0A0W7WS37), asd (AT728_35335, A0A0W7WW94)
  L-aspartate 4-semialdehyde + phosphate + NADP(+) = 4-phospho-L-aspartate + NADPH + H(+) [RHEA:24284]
Step 3 of 4: 4-hydroxy-tetrahydrodipicolinate synthase (EC 4.3.3.7). Genes: dapA (AT728_38310, A0A0W7WRM1), dapA (AT728_00585, A0A0W7WT94), dapA (AT728_39505, A0A0W7XBN0)
  L-aspartate 4-semialdehyde + pyruvate = (2S,4S)-4-hydroxy-2,3,4,5-tetrahydrodipicolinate + H2O + H(+) [RHEA:34171]
Step 4 of 4: 4-hydroxy-tetrahydrodipicolinate reductase (EC 1.17.1.8). Genes: dapB (AT728_39525, A0A0W7XBQ6)
  (S)-2,3,4,5-tetrahydrodipicolinate + NADP(+) + H2O = (2S,4S)-4-hydroxy-2,3,4,5-tetrahydrodipicolinate + NADPH + H(+) [RHEA:35331]
  (S)-2,3,4,5-tetrahydrodipicolinate + NAD(+) + H2O = (2S,4S)-4-hydroxy-2,3,4,5-tetrahydrodipicolinate + NADH + H(+) [RHEA:35323]

Sub-pathway: LL-2,6-diaminopimelate from (S)-tetrahydrodipicolinate (succinylase route)
Step 1 of 3: 2,3,4,5-tetrahydropyridine-2,6-dicarboxylate N-succinyltransferase (EC 2.3.1.117). Genes: dapD (AT728_00605, A0A0W7WTA1)
  (S)-2,3,4,5-tetrahydrodipicolinate + succinyl-CoA + H2O = (S)-2-succinylamino-6-oxoheptanedioate + CoA [RHEA:17325]

Sub-pathway: DL-2,6-diaminopimelate from LL-2,6-diaminopimelate
Step 1 of 1: diaminopimelate epimerase (EC 5.1.1.7). Genes: dapF (AT728_34160, A0A0W7WRB1)
  (2S,6S)-2,6-diaminopimelate = meso-2,6-diaminopimelate [RHEA:15393]

Sub-pathway: L-lysine from DL-2,6-diaminopimelate
Step 1 of 1: diaminopimelate decarboxylase (EC 4.1.1.20). Genes: lysA (AT728_17180, A0A0W7WZV2), lysA (AT728_23975, A0A0W7X2M0)
  meso-2,6-diaminopimelate + H(+) = L-lysine + CO2 [RHEA:15101]
